Organism: Bacteroides muris (ex Afrizal et al. 2022). Proteins placed by automatic annotation (unreviewed entries).

Member: phenylacetate--CoA ligase (EC 6.2.1.30). Genes: E5355_10800 (A0A4S2ATY8), E5355_03805 (A0A4S2B3S6)
  2-phenylacetate + ATP + CoA = phenylacetyl-CoA + AMP + diphosphate [RHEA:20956]

Pathway: phenylacetate degradation (aromatic compound metabolism) in Bacteroides muris (ex Afrizal et al. 2022).
